Terpenoid backbone biosynthesis in Paeniclostridium sordellii W3026
Subsystem of AGORA2 Paeniclostridium sordellii W3026, a genome-scale metabolic model of Paeniclostridium sordellii W3026, version 2.01. It holds 14 reactions and 10 genes.
Reactions are grouped by the subsystem they have in other AGORA2 strains.

reaction | equation | compartment | EC | gene rule | PMID
DXPS: 1-deoxy-D-xylulose 5-phosphate synthase | Glyceraldehyde 3-phosphate + H+ + Pyruvate -> CO2 + 1-deoxy-D-xylulose 5-phosphate | cytoplasm | 4.1.3.37 | Paeniclostridium_sordellii_W3026__.RAST.CDS.1034 or Paeniclostridium_sordellii_W3026__.RAST.CDS.2270 | -
DXPRIr: 1-deoxy-D-xylulose reductoisomerase, reversible | 1-deoxy-D-xylulose 5-phosphate + H+ + NADPH <-> 2-C-methyl-D-erythritol 4-phosphate + NADP+ | cytoplasm | 1.1.1.267 | Paeniclostridium_sordellii_W3026__.RAST.CDS.2992 | -
MEPCT: 2-C-methyl-D-erythritol 4-phosphate cytidylyltransferase | 2-C-methyl-D-erythritol 4-phosphate + CTP + H+ -> 4-(cytidine 5-diphospho)-2-C-methyl-D-erythritol + Diphosphate | cytoplasm | 2.7.7.60 | Paeniclostridium_sordellii_W3026__.RAST.CDS.1271 | -
CDPMEK: 4-(cytidine 5-diphospho)-2-C-methyl-D-erythritol kinase | 4-(cytidine 5-diphospho)-2-C-methyl-D-erythritol + ATP -> 2-phospho-4-(cytidine 5-diphospho)-2-C-methyl-D-erythritol + ADP + H+ | cytoplasm | 2.7.1.148 | Paeniclostridium_sordellii_W3026__.RAST.CDS.3288 | -
MECDPS: 2-C-methyl-D-erythritol 2,4-cyclodiphosphate synthase | 2-phospho-4-(cytidine 5-diphospho)-2-C-methyl-D-erythritol -> 2-C-methyl-D-erythritol 2,4-cyclodiphosphate + CMP | cytoplasm | 4.6.1.12 | Paeniclostridium_sordellii_W3026__.RAST.CDS.1270 | -
MECDPDH2: 2C-methyl-D-erythritol 2,4 cyclodiphosphate dehydratase | 2-C-methyl-D-erythritol 2,4-cyclodiphosphate + NADH -> 1-hydroxy-2-methyl-2-(E)-butenyl 4-diphosphate + H2O + NAD+ | cytoplasm | 1.17.7.1 | Paeniclostridium_sordellii_W3026__.RAST.CDS.2990 | -
DMPPS: 1-hydroxy-2-methyl-2-(E)-butenyl 4-diphosphate reductase (dmpp) | 1-hydroxy-2-methyl-2-(E)-butenyl 4-diphosphate + H+ + NADH -> Dimethylallyl diphosphate + H2O + NAD+ | cytoplasm | 1.17.1.2 | Paeniclostridium_sordellii_W3026__.RAST.CDS.605 | -
DMPPS2r: 4-hydroxy-3-methylbut-2-enyl diphosphate reductase (NADP), reversible | 1-hydroxy-2-methyl-2-(E)-butenyl 4-diphosphate + H+ + NADPH <-> Dimethylallyl diphosphate + H2O + NADP+ | cytoplasm | 1.17.1.2 | Paeniclostridium_sordellii_W3026__.RAST.CDS.605 | -
IPDPS: 1-hydroxy-2-methyl-2-(E)-butenyl 4-diphosphate reductase (ipdp) | 1-hydroxy-2-methyl-2-(E)-butenyl 4-diphosphate + H+ + NADH -> H2O + Isopentenyl diphosphate + NAD+ | cytoplasm | 1.17.1.2 | Paeniclostridium_sordellii_W3026__.RAST.CDS.605 | -
GGTT: geranylgeranyltranstransferase | 2-trans,6-trans,10-trans-geranylgeranyl diphosphate(3-) + Isopentenyl diphosphate -> all-trans-Pentaprenyl diphosphate + Diphosphate | cytoplasm | 2.5.1.81 | Paeniclostridium_sordellii_W3026__.RAST.CDS.2852 or Paeniclostridium_sordellii_W3026__.RAST.CDS.2776 | -
PPTT: trans-pentaprenyltranstransferase | Isopentenyl diphosphate + all-trans-Pentaprenyl diphosphate -> all-trans-Hexaprenyl diphosphate + Diphosphate | cytoplasm | 2.5.1.90 | Paeniclostridium_sordellii_W3026__.RAST.CDS.2776 or Paeniclostridium_sordellii_W3026__.RAST.CDS.2852 | -
HEXTT: trans-hexaprenyltranstransferase | all-trans-Hexaprenyl diphosphate + Isopentenyl diphosphate -> all-trans-Heptaprenyl diphosphate + Diphosphate | cytoplasm | 2.5.1.30 | unknown gene and (Paeniclostridium_sordellii_W3026__.RAST.CDS.2852 or Paeniclostridium_sordellii_W3026__.RAST.CDS.2776) | -
HETT: all-trans-Heptaprenyltransferase | all-trans-Heptaprenyl diphosphate + Isopentenyl diphosphate -> all-trans-Octaprenyl diphosphate + Diphosphate | cytoplasm | 2.5.1.90 | - | -
IPDPS2: isopentenyl-diphosphateNAD(P)+ oxidoreductase | 1-hydroxy-2-methyl-2-(E)-butenyl 4-diphosphate + H+ + NADPH -> H2O + Isopentenyl diphosphate + NADP+ | cytoplasm | 1.17.1.2 | Paeniclostridium_sordellii_W3026__.RAST.CDS.605 | -

Genes: Paeniclostridium_sordellii_W3026__.RAST.CDS.3288, Paeniclostridium_sordellii_W3026__.RAST.CDS.605, Paeniclostridium_sordellii_W3026__.RAST.CDS.2992, Paeniclostridium_sordellii_W3026__.RAST.CDS.1034, Paeniclostridium_sordellii_W3026__.RAST.CDS.2270, Paeniclostridium_sordellii_W3026__.RAST.CDS.2852, Paeniclostridium_sordellii_W3026__.RAST.CDS.2776, Paeniclostridium_sordellii_W3026__.RAST.CDS.2990, Paeniclostridium_sordellii_W3026__.RAST.CDS.1270, Paeniclostridium_sordellii_W3026__.RAST.CDS.1271